Organism: Rattus norvegicus (translated from human by orthology)

Regulation collected from pathway and interaction resources:
Foxp3 regulates transcription of [this gene product] [HTRIdb; PMID 20554955]

Target: Plekhh3
Identifier: Q3B7L1
Protein name: Pleckstrin homology domain-containing family H member 3